RNA biosynthesis > transcriptional regulation > AP2/ERF  transcription factor superfamily > transcription factor (DREB)
Populus trichocarpa, MapMan bin assignment (PLAZA 5.0)

Identifier: 15.5.7.2
Parent bin: RNA biosynthesis > transcriptional regulation > AP2/ERF  transcription factor superfamily

Genes assigned to this bin (62):
LOC7462081, LOC7490680, LOC7490917, LOC7461292, LOC7473558, LOC7478075, LOC7492782, Potri.002G172300, LOC112327954, LOC18100303, LOC18096377, LOC7471518, LOC7489746, LOC7465314, LOC7479256, LOC18104335, LOC7476686, LOC7468071, LOC7468967, LOC7475764, LOC18097973, LOC7453934, LOC7456918, LOC7462924, LOC7475756,
LOC7478411, LOC7462301, LOC7460401, LOC7475090, LOC18105142, LOC7490319, LOC7454469, LOC7461987, LOC7467094, LOC7455852, LOC7464615, LOC18109720, LOC18094599, LOC7473037, LOC7496150, LOC18108574, LOC18100304, LOC7490918, LOC7493935, LOC18104343, LOC7495144, LOC112327031, LOC18104860, LOC7495637, LOC7458787,
LOC7462867, LOC7494418, LOC7492280, LOC7462099, LOC7492010, LOC7475763, LOC7474939, LOC7482152, LOC7468904, LOC18104334, LOC7483100, LOC7482117
